Tetrahydrofolate interconversion in Phaeobacter gallaeciensis

Class: One-carbon metabolism. Proteins placed by automatic annotation (unreviewed entries).

Member: glycine hydroxymethyltransferase (EC 2.1.2.1); D-alanine 2-hydroxymethyltransferase (EC 2.1.2.7). Genes: glyA,SHMT (JL2886_00609, A0A1B0ZMY9)
  (6R)-5,10-methylene-5,6,7,8-tetrahydrofolate + glycine + H2O = (6S)-5,6,7,8-tetrahydrofolate + L-serine [RHEA:15481]
  (6R)-5,10-methylene-5,6,7,8-tetrahydrofolate + D-alanine + H2O = 2-methylserine + (6S)-5,6,7,8-tetrahydrofolate [RHEA:10064]
Member: methylenetetrahydrofolate reductase (NADH) (EC 1.5.1.54); methylenetetrahydrofolate reductase [NAD(P)H] (EC 1.5.1.20). Genes: metF,MTHFR (JL2886_00648, A0A1B0ZNA6)
  (6S)-5-methyl-5,6,7,8-tetrahydrofolate + NAD(+) = (6R)-5,10-methylene-5,6,7,8-tetrahydrofolate + NADH + H(+) [RHEA:19821]
Member: formate--tetrahydrofolate ligase (EC 6.3.4.3). Genes: fhs (JL2886_03047, A0A1B0ZUP4)
  (6S)-5,6,7,8-tetrahydrofolate + formate + ATP = (6R)-10-formyltetrahydrofolate + ADP + phosphate [RHEA:20221]
Member: methylenetetrahydrofolate dehydrogenase (NADP(+)) (EC 1.5.1.5); methenyltetrahydrofolate cyclohydrolase (EC 3.5.4.9). Genes: folD (JL2886_03049, A0A1B0ZUT7)
  (6R)-5,10-methylene-5,6,7,8-tetrahydrofolate + NADP(+) = (6R)-5,10-methenyltetrahydrofolate + NADPH [RHEA:22812]
  (6R)-5,10-methenyltetrahydrofolate + H2O = (6R)-10-formyltetrahydrofolate + H(+) [RHEA:23700]
